UMP biosynthesis via de novo pathway in Leptospirillum ferrooxidans C2-3

Class: Pyrimidine metabolism. Proteins placed by automatic annotation (unreviewed entries).

Sub-pathway: (S)-dihydroorotate from bicarbonate
Step 1 of 3: carbamoyl-phosphate synthase (glutamine-hydrolyzing) (EC 6.3.5.5); glutaminase (EC 3.5.1.2). Genes: carA (LFE_0719, I0IMD5)
  hydrogencarbonate + L-glutamine + 2 ATP + H2O = carbamoyl phosphate + L-glutamate + 2 ADP + phosphate + 2 H(+) [RHEA:18633]
  L-glutamine + H2O = L-glutamate + NH4(+) [RHEA:15889]
Step 1 of 3: carbamoyl-phosphate synthase (glutamine-hydrolyzing) (EC 6.3.5.5); carbamoyl-phosphate synthase (ammonia) (EC 6.3.4.16). Genes: carB (LFE_0721, I0IMD7)
  hydrogencarbonate + L-glutamine + 2 ATP + H2O = carbamoyl phosphate + L-glutamate + 2 ADP + phosphate + 2 H(+) [RHEA:18633]
  hydrogencarbonate + NH4(+) + 2 ATP = carbamoyl phosphate + 2 ADP + phosphate + 2 H(+) [RHEA:18029]
Step 2 of 3: aspartate carbamoyltransferase (EC 2.1.3.2). Genes: pyrB (LFE_0717, I0IMD3)
  carbamoyl phosphate + L-aspartate = N-carbamoyl-L-aspartate + phosphate + H(+) [RHEA:20013]
Step 3 of 3: dihydroorotase (EC 3.5.2.3). Genes: pyrC (LFE_0718, I0IMD4)
  (S)-dihydroorotate + H2O = N-carbamoyl-L-aspartate + H(+) [RHEA:24296]

Sub-pathway: UMP from orotate
Step 1 of 2: orotate phosphoribosyltransferase (EC 2.4.2.10). Genes: pyrE (LFE_0049, I0IKI0)
  orotidine 5'-phosphate + diphosphate = orotate + 5-phospho-alpha-D-ribose 1-diphosphate [RHEA:10380]
Step 2 of 2: orotidine-5'-phosphate decarboxylase (EC 4.1.1.23). Genes: LFE_2455 (I0IS77)
  orotidine 5'-phosphate + H(+) = UMP + CO2 [RHEA:11596]
